L-lysine degradation via saccharopine pathway in Flavobacterium rivulicola

Class: Amino-acid degradation. Proteins placed by automatic annotation (unreviewed entries).

Sub-pathway: glutaryl-CoA from L-lysine
Step 6 of 6: dihydrolipoyllysine-residue succinyltransferase (EC 2.3.1.61). Genes: odhB (HKT18_01130, A0A7Y3R771)
  N(6)-[(R)-dihydrolipoyl]-L-lysyl-[protein] + succinyl-CoA = N(6)-[(R)-S(8)-succinyldihydrolipoyl]-L-lysyl-[protein] + CoA [RHEA:15213]
